L-methionine biosynthesis via salvage pathway in Methylobrevis pamukkalensis

Class: Amino-acid biosynthesis. Proteins placed by automatic annotation (unreviewed entries).

Sub-pathway: S-methyl-5-thio-alpha-D-ribose 1-phosphate from S-methyl-5'-thioadenosine (phosphorylase route)
Step 1 of 1: S-methyl-5'-thioadenosine phosphorylase (EC 2.4.2.28). Genes: mtnP (A6302_01094, A0A1E3H7V4)
  S-methyl-5'-thioadenosine + phosphate = 5-(methylsulfanyl)-alpha-D-ribose 1-phosphate + adenine [RHEA:11852]

Sub-pathway: L-methionine from S-methyl-5-thio-alpha-D-ribose 1-phosphate
Step 1 of 6: S-methyl-5-thioribose-1-phosphate isomerase (EC 5.3.1.23). Genes: mtnA (A6302_00304, A0A1E3H7R9)
  5-(methylsulfanyl)-alpha-D-ribose 1-phosphate = 5-(methylsulfanyl)-D-ribulose 1-phosphate [RHEA:19989]
  5-deoxy-alpha-D-ribose 1-phosphate = 5-deoxy-D-ribulose 1-phosphate [RHEA:61296]
